Peptidoglycan biosynthesis - Dysosmobacter welbionis
KEGG pathway obj00550
Organism: Dysosmobacter welbionis (Prokaryotes > Bacteria > Clostridia > Dysosmobacter)
The steps and any description are KEGG's general ones. This genome's genes are matched to them by orthology.
Class: Metabolism > Glycan biosynthesis and metabolism

Peptidoglycan is a macromolecule made of long aminosugar strands cross-linked by short peptides. It forms the cell wall in bacteria surrounding the cytoplasmic membrane. The glycan strands are typically comprised of repeating N-acetylglucosamine (GlcNAc) and N-acetylmuramic acid (MurNAc) disaccharides. Each MurNAc is linked to a peptide of three to five amino acid residues. Disaccharide subunits are first assembled on the cytoplasmic side of the bacterial membrane on a polyisoprenoid anchor (lipid I and II). Polymerization of disaccharide subunits by transglycosylases and cross-linking of glycan strands by transpeptidases occur on the other side of the membrane. Bacterial cell wall biosynthesis inhibitors form a major class of antibiotics.

Reactions
* UDP-N-acetyl-alpha-D-glucosamine => UDP-N-acetyl-3-(1-carboxyvinyl)-D-glucosamine. Phosphoenolpyruvate + UDP-N-acetyl-alpha-D-glucosamine <=> UDP-N-acetyl-3-(1-carboxyvinyl)-D-glucosamine + Orthophosphate (R00660, EC 2.5.1.7). Catalysed by UDP-N-acetylglucosamine 1-carboxyvinyltransferase: EIO64_02685, murA (EIO64_05750).
* UDP-N-acetyl-3-(1-carboxyvinyl)-D-glucosamine => UDP-N-acetylmuramate. UDP-N-acetylmuramate + NAD+ <=> UDP-N-acetyl-3-(1-carboxyvinyl)-D-glucosamine + NADH + H+ (R03191, EC 1.3.1.98). Catalysed by UDP-N-acetylmuramate dehydrogenase: murB (EIO64_17780).
* UDP-N-acetylmuramate => UDP-N-acetylmuramoyl-L-alanine. ATP + UDP-N-acetylmuramate + L-Alanine <=> ADP + Orthophosphate + UDP-N-acetylmuramoyl-L-alanine (R03193, EC 6.3.2.8). Catalysed by UDP-N-acetylmuramate--alanine ligase: murC (EIO64_17335).
* UDP-N-acetylmuramoyl-L-alanyl-gamma-D-glutamyl-L-lysine + D-Alanyl-D-alanine => UDPMurNAc(oyl-L-Ala-D-gamma-Glu-L-Lys-D-Ala-D-Ala). ATP + UDP-N-acetylmuramoyl-L-alanyl-gamma-D-glutamyl-L-lysine + D-Alanyl-D-alanine <=> ADP + Orthophosphate + UDPMurNAc(oyl-L-Ala-D-gamma-Glu-L-Lys-D-Ala-D-Ala) (R04573, EC 6.3.2.10). Catalysed by UDP-N-acetylmuramoyl-tripeptide--D-alanyl-D-alanine ligase: EIO64_17080.
* MurAc(oyl-L-Ala-D-gamma-Glu-L-Lys-D-Ala-D-Ala)-diphospho-undecaprenol => Undecaprenyl-diphospho-N-acetylmuramoyl-(N-acetylglucosamine)-L-alanyl-gamma-D-glutamyl-L-lysyl-D-alanyl-D-alanine. MurAc(oyl-L-Ala-D-gamma-Glu-L-Lys-D-Ala-D-Ala)-diphospho-undecaprenol + UDP-N-acetyl-alpha-D-glucosamine <=> Undecaprenyl-diphospho-N-acetylmuramoyl-(N-acetylglucosamine)-L-alanyl-gamma-D-glutamyl-L-lysyl-D-alanyl-D-alanine + UDP (R05662, EC 2.4.1.227). Catalysed by UDP-N-acetylglucosamine--N-acetylmuramyl-(pentapeptide) pyrophosphoryl-undecaprenol N-acetylglucosamine transferase: murG (EIO64_05755).
* Undecaprenyl-diphospho-N-acetylmuramoyl-(N-acetylglucosamine)-L-alanyl-gamma-D-glutamyl-L-lysyl-D-alanyl-D-alanine => Undecaprenyl-diphospho-N-acetylmuramoyl-(N-acetylglucosamine)-L-alanyl-D-isoglutaminyl-L-lysyl-D-alanyl-D-alanine. ATP + Undecaprenyl-diphospho-N-acetylmuramoyl-(N-acetylglucosamine)-L-alanyl-gamma-D-glutamyl-L-lysyl-D-alanyl-D-alanine + Ammonia <=> ADP + Orthophosphate + Undecaprenyl-diphospho-N-acetylmuramoyl-(N-acetylglucosamine)-L-alanyl-D-isoglutaminyl-L-lysyl-D-alanyl-D-alanine (R05030, EC 6.3.5.13). Catalysed by lipid II isoglutaminyl synthase (glutamine-hydrolysing): EIO64_09740; lipid II isoglutaminyl synthase (glutamine-hydrolysing): EIO64_09735.
* UDP-N-acetylmuramoyl-L-alanyl-D-glutamate => UDP-N-acetylmuramoyl-L-alanyl-gamma-D-glutamyl-meso-2,6-diaminopimelate. ATP + UDP-N-acetylmuramoyl-L-alanyl-D-glutamate + meso-2,6-Diaminoheptanedioate <=> ADP + Orthophosphate + UDP-N-acetylmuramoyl-L-alanyl-gamma-D-glutamyl-meso-2,6-diaminopimelate (R02788, EC 6.3.2.13). Catalysed by UDP-N-acetylmuramoyl-L-alanyl-D-glutamate--2,6-diaminopimelate ligase: EIO64_05770.
* UDP-N-acetylmuramoyl-L-alanyl-gamma-D-glutamyl-meso-2,6-diaminopimelate + D-Alanyl-D-alanine => UDP-N-acetylmuramoyl-L-alanyl-D-glutamyl-6-carboxy-L-lysyl-D-alanyl-D-alanine. ATP + UDP-N-acetylmuramoyl-L-alanyl-gamma-D-glutamyl-meso-2,6-diaminopimelate + D-Alanyl-D-alanine <=> ADP + Orthophosphate + UDP-N-acetylmuramoyl-L-alanyl-D-glutamyl-6-carboxy-L-lysyl-D-alanyl-D-alanine (R04617, EC 6.3.2.10). Catalysed by UDP-N-acetylmuramoyl-tripeptide--D-alanyl-D-alanine ligase: EIO64_17080.
* Undecaprenyl-diphospho-N-acetylmuramoyl-L-alanyl-D-glutamyl-meso-2,6-diaminopimeloyl-D-alanyl-D-alanine => Undecaprenyl-diphospho-N-acetylmuramoyl-(N-acetylglucosamine)-L-alanyl-D-glutamyl-meso-2,6-diaminopimeloyl-D-alanyl-D-alanine. Undecaprenyl-diphospho-N-acetylmuramoyl-L-alanyl-D-glutamyl-meso-2,6-diaminopimeloyl-D-alanyl-D-alanine + UDP-N-acetyl-alpha-D-glucosamine <=> Undecaprenyl-diphospho-N-acetylmuramoyl-(N-acetylglucosamine)-L-alanyl-D-glutamyl-meso-2,6-diaminopimeloyl-D-alanyl-D-alanine + UDP (R05032, EC 2.4.1.227). Catalysed by UDP-N-acetylglucosamine--N-acetylmuramyl-(pentapeptide) pyrophosphoryl-undecaprenol N-acetylglucosamine transferase: murG.
* UDP-N-acetyl-3-(1-carboxyvinyl)-D-glucosamine => UDP-N-acetylmuramate. UDP-N-acetylmuramate + NADP+ <=> UDP-N-acetyl-3-(1-carboxyvinyl)-D-glucosamine + NADPH + H+ (R03192, EC 1.3.1.98). Catalysed by UDP-N-acetylmuramate dehydrogenase: murB.
* di-trans,poly-cis-Undecaprenyl diphosphate => di-trans,poly-cis-Undecaprenyl phosphate. di-trans,poly-cis-Undecaprenyl diphosphate + H2O <=> di-trans,poly-cis-Undecaprenyl phosphate + Orthophosphate (R05627, EC 3.6.1.27). Catalysed by undecaprenyl-diphosphatase: EIO64_15815.

Other genes on the map
* EIO64_16670: transglycosylase domain-containing protein [K05366; EC 2.4.99.28, 3.4.16.4]
* ftsW (EIO64_05760): putative lipid II flippase FtsW [K03588; EC 2.4.99.28]
* EIO64_16010: FtsW/RodA/SpoVE family cell cycle protein [K03588; EC 2.4.99.28]
* EIO64_17065: FtsW/RodA/SpoVE family cell cycle protein [K05837; EC 2.4.99.28]
* EIO64_10160: penicillin-binding protein
* EIO64_05775: PASTA domain-containing protein [K08384]
* (sporulation-specific: penicillin-binding protein)
* EIO64_00475: D-alanyl-D-alanine carboxypeptidase [K07258; EC 3.4.16.4]
* EIO64_05660: D-alanyl-D-alanine carboxypeptidase [K07258; EC 3.4.16.4]
* EIO64_10960: D-alanyl-D-alanine carboxypeptidase [K07258; EC 3.4.16.4]
* EIO64_17260: serine hydrolase [K07258; EC 3.4.16.4]
* EIO64_00170: M15 family metallopeptidase [K07260; EC 3.4.17.14]
* EIO64_14165: M15 family metallopeptidase [K07260; EC 3.4.17.14]
